Ion channel transport

Organism: Schizosaccharomyces pombe
Source: Reactome R-SPO-983712; GO: monoatomic ion transmembrane transport (GO:0034220)

Inferred computationally, by protein orthology, from the curated human pathway; names of forms and residue numbers follow that pathway's proteins.

Evidence (PubMed): 15071553

Part of: Transport of small molecules
Contains the pathways:
- Ion transport by P-type ATPases
- Stimuli-sensing channels

Members (sub-pathways included) (12): SPBC19C7.11, SPBC887.02, SPBC887.12, SPCC1672.11c, ccc2, cta4, cta5, dnf1, neo1, pi030, pmc1, pmr1